MapMan bin: Protein biosynthesis > translation elongation > eEF2 mRNA-translocation factor activity > regulatory eEF2 diphthamide-modification > diphthine amidation accessory protein (DPH7)
Species: Arabidopsis thaliana
Database: MapMan bin assignment (MapMan store resource 532)
Identifier: 17.4.2.2.7
Parent bin: Protein biosynthesis > translation elongation > eEF2 mRNA-translocation factor activity > regulatory eEF2 diphthamide-modification

Genes assigned to this bin (1):
- AT5G63010 (Transducin/WD40 repeat-like superfamily protein)
